TRNA-queuosine biosynthesis in Pararhizobium polonicum

Class: tRNA modification. Proteins placed by automatic annotation (unreviewed entries).

Member: preQ1 synthase (EC 1.7.1.13). Genes: queF (ADU59_22460, A0A1C7NW47)
  7-aminomethyl-7-carbaguanine + 2 NADP(+) = 7-cyano-7-carbaguanine + 2 NADPH + 3 H(+) [RHEA:13409]
Member: tRNA-guanosine(34) preQ1 transglycosylase (EC 2.4.2.29). Genes: tgt (ADU59_18460, A0A1C7NYT8)
  7-aminomethyl-7-carbaguanine + guanosine(34) in tRNA = 7-aminomethyl-7-carbaguanosine(34) in tRNA + guanine [RHEA:24104]
Member: S-adenosylmethionine:tRNA ribosyltransferase-isomerase (EC 2.4.99.17). Genes: queA (ADU59_18455, A0A1C7NYQ8)
  7-aminomethyl-7-carbaguanosine(34) in tRNA + S-adenosyl-L-methionine = epoxyqueuosine(34) in tRNA + adenine + L-methionine + 2 H(+) [RHEA:32155]
Member: epoxyqueuosine reductase (EC 1.17.99.6). Genes: queG (ADU59_04040, A0A1C7P6L3)
  epoxyqueuosine(34) in tRNA + AH2 = queuosine(34) in tRNA + A + H2O [RHEA:32159]
